Organism: Caenorhabditis elegans

Inferred computationally, by protein orthology, from the curated human pathway; names of forms and residue numbers follow that pathway's proteins.

Steps:

(1) p-S295-PDE3B hydrolyses cAMP to AMP
cAMP + H2O → AMP
Takes place in: cytosol
Enzyme or catalyst: p-S295-PDE3B (pde-3), 3',5'-cyclic-nucleotide phosphodiesterase activity (EC 3.1.4.17)
Where:
  cAMP = 3',5'-cyclic AMP(1-)
  p-S295-PDE3B (pde-3): with O-phospho-L-serine at 295
PMID: 26031333, 22001403, 9102399, 8562305

Members (1): pde-3

These steps make up the pathway: PDE3B signalling
Reactome R-CEL-165160

Parent pathway: PKB-mediated events

PMID: 28431241